One subsystem of AGORA2 Collinsella aerofaciens ERR2230145, a genome-scale metabolic model of Collinsella aerofaciens ERR2230145, version 2.01: 6 reactions and 3 genes.

reaction | equation | compartment | EC | gene rule | PMID
N-acetyl-L,L-diaminopimelate deacetylase | H2O + N6-Acetyl-LL-2,6-diaminoheptanedioate <-> LL-2,6-Diaminoheptanedioate + Acetate | cytosol | 3.5.1.47 | ERR2230145.contigs.RAST.CDS.1502 or ERR2230145.contigs.RAST.CDS.423 | -
diaminopimelate decarboxylase | meso-2,6-Diaminoheptanedioate + H+ -> CO2 + L-lysine | cytosol | 4.1.1.20 | ERR2230145.contigs.RAST.CDS.424 | -
dihydrodipicolinate synthase | L-Aspartate 4-semialdehyde + Pyruvate -> 2,3-Dihydrodipicolinate + 2 H2O + H+ | cytosol | 4.3.3.7 | - | -
dihydrodipicolinate reductase (NADPH) | 2,3-Dihydrodipicolinate + H+ + NADPH -> NADP+ + 2,3,4,5-Tetrahydrodipicolinate | cytosol | 1.3.1.26 | - | -
2,3,4,5-Tetrahydrodipicolinate conversion to L-2-Amino-6-oxopimelate (spontaneous) | H2O + H+ + 2,3,4,5-Tetrahydrodipicolinate -> L-2-Amino-6-oxopimelate | cytosol | - | - | -
L-2-Amino-6-oxopimelate conversion to 2,3,4,5-Tetrahydrodipicolinate (spontaneous) | L-2-Amino-6-oxopimelate -> H2O + H+ + 2,3,4,5-Tetrahydrodipicolinate | cytosol | - | - | -

Genes: ERR2230145.contigs.RAST.CDS.1502, ERR2230145.contigs.RAST.CDS.423, ERR2230145.contigs.RAST.CDS.424

Subsystem: Lysine metabolism